L-methionine biosynthesis via salvage pathway in Schaalia dentiphila ATCC 17982

Class: Amino-acid biosynthesis. Proteins placed by automatic annotation (unreviewed entries).

Other members. Genes: mtnN (ACTODO_00890, A7BB73)
